# Cellular respiration > oxidative phosphorylation > NADH dehydrogenase complex > non-core modules > beta subcomplex > component NDUFB11/ESSS

Organism: Physcomitrium patens
Source: MapMan bin assignment (MapMan store resource 542)

Genes assigned to this bin (1):
- pp3c3_16790v3.1

Identifier: 2.4.1.4.2.10
Parent bin: Cellular respiration > oxidative phosphorylation > NADH dehydrogenase complex > non-core modules > beta subcomplex
